Pathway: Oxidative phosphorylation - Alkalimarinus sediminis
KEGG pathway asem00190
Organism: Alkalimarinus sediminis (Prokaryotes > Bacteria > other Gammaproteobacteria > Alkalimarinus)
Derived from the reference map by orthology, which does not show that the pathway is active here.
Class: Metabolism > Energy metabolism

Reactions:
  Succinate + Quinone => Fumarate + Hydroquinone. Quinone + Succinate <=> Hydroquinone + Fumarate (R02164, EC 1.3.5.1). Catalysed by succinate dehydrogenase flavoprotein subunit: sdhA (NNL22_04905); succinate dehydrogenase iron-sulfur subunit: NNL22_04910; succinate dehydrogenase cytochrome b subunit: sdhC (NNL22_04895); succinate dehydrogenase membrane anchor subunit: sdhD (NNL22_04900).

Other genes on the map:
  NNL22_17835: NAD(P)/FAD-dependent oxidoreductase [K03885; EC 1.6.5.9]
  petA (NNL22_12565): ubiquinol-cytochrome c reductase iron-sulfur subunit [K00411; EC 7.1.1.8]
  NNL22_12560: cytochrome bc complex cytochrome b subunit [K00412]
  NNL22_12555: cytochrome c1 [K00413]
  cyoE (NNL22_00235): heme o synthase [K02257; EC 2.5.1.141]
  NNL22_00210: cytochrome c oxidase subunit 3 [K02276; EC 7.1.1.9]
  NNL22_18140: cytochrome c oxidase subunit 3 family protein [K02276; EC 7.1.1.9]
  ctaD (NNL22_00200): cytochrome c oxidase subunit I [K02274; EC 7.1.1.9]
  coxB (NNL22_00195): cytochrome c oxidase subunit II [K02275; EC 7.1.1.9]
  NNL22_00205: cytochrome c oxidase assembly protein [K02258]
  NNL22_00230: COX15/CtaA family protein [K02259; EC 1.17.99.9]
  ccoN (NNL22_07520): cytochrome-c oxidase, cbb3-type subunit I [K00404; EC 7.1.1.9]
  ccoO (NNL22_07525): cytochrome-c oxidase, cbb3-type subunit II [K00405]
  NNL22_07530: cbb3-type cytochrome c oxidase subunit 3 [K00407]
  ccoP (NNL22_07535): cytochrome-c oxidase, cbb3-type subunit III [K00406]
  atpA (NNL22_18620): F0F1 ATP synthase subunit alpha [K02111; EC 7.1.2.2, 7.2.2.1]
  atpD (NNL22_18610): F0F1 ATP synthase subunit beta [K02112; EC 7.1.2.2, 7.2.2.1]
  atpG (NNL22_18615): F0F1 ATP synthase subunit gamma [K02115]
  NNL22_18625: F0F1 ATP synthase subunit delta [K02113]
  NNL22_18605: F0F1 ATP synthase subunit epsilon [K02114]
  atpB (NNL22_18640): F0F1 ATP synthase subunit A [K02108]
  NNL22_18630: F0F1 ATP synthase subunit B [K02109]
  atpE (NNL22_18635): F0F1 ATP synthase subunit C [K02110]
  NNL22_18020: V-type ATP synthase subunit A [K02117; EC 7.1.2.2, 7.2.2.1]
  NNL22_18050: V-type ATP synthase subunit B [K02118]
  NNL22_18035: ATP synthase subunit C [K02124]
  ppa (NNL22_15215): inorganic diphosphatase [K01507; EC 3.6.1.1]
  ppk1 (NNL22_13035): polyphosphate kinase 1 [K00937; EC 2.7.4.1]
  ppk2 (NNL22_11975): polyphosphate kinase 2 [K22468; EC 2.7.4.34]

Modules complete in this genome:
  Cytochrome c oxidase, cbb3-type (M00156)
  Succinate dehydrogenase, prokaryotes (M00149)
  Cytochrome bc1 complex respiratory unit (M00151)
  Cytochrome c oxidase, prokaryotes (M00155)
  F-type ATPase, prokaryotes and chloroplasts (M00157)
